One subsystem of EMBL GEMs Photobacterium marinum AK15, a genome-scale metabolic model of Photobacterium marinum AK15: 45 reactions and 39 genes.
The model file names no subsystems; reactions are grouped by the subsystem or pathway that their identifiers have in BiGG, VMH, KEGG or MetaCyc, so a group may be only a fragment of its pathway.

reaction | equation | compartment | EC | gene rule | PMID
Acetaldehyde reversible transport | Acetaldehyde [extracellular space] <-> Acetaldehyde [cytosol] | several | - | none (spontaneous) | -
Adenine transport in via proton symport | Adenine [extracellular space] + H+ [extracellular space] -> Adenine [cytosol] + H+ [cytosol] | several | - | WP_086004406.1 | -
L alanine reversible transport via proton symport | L-Alanine [extracellular space] + H+ [extracellular space] <-> L-Alanine [cytosol] + H+ [cytosol] | several | - | WP_007461326.1 or WP_007466129.1 or WP_007466994.1 or WP_036801519.1 | -
Alanine-Sodium symporter | L-Alanine [extracellular space] + Sodium [extracellular space] -> L-Alanine [cytosol] + Sodium [cytosol] | several | - | WP_007469806.1 | -
L arganine reversible transport via proton symport | L-Arginine [extracellular space] + H+ [extracellular space] -> L-Arginine [cytosol] + H+ [cytosol] | several | - | WP_036799555.1 | -
L-asparate transport via proton symport (3 H) | L-Aspartate [extracellular space] + 3 H+ [extracellular space] -> L-Aspartate [cytosol] + 3 H+ [cytosol] | several | - | WP_007465187.1 or WP_007467226.1 | -
Choline transport via proton symport | Choline [extracellular space] + H+ [extracellular space] <-> Choline [cytosol] + H+ [cytosol] | several | - | WP_007463150.1 or WP_007466980.1 | -
Citrate transport via sodium symport | Citrate [extracellular space] + Sodium [extracellular space] -> Citrate [cytosol] + Sodium [cytosol] | several | - | WP_007468577.1 | -
CO2 transporter via diffusion | CO2 [extracellular space] <-> CO2 [cytosol] | several | - | none (spontaneous) | -
Deoxyadenosine transport in via proton symport | Deoxyadenosine [extracellular space] + H+ [extracellular space] -> Deoxyadenosine [cytosol] + H+ [cytosol] | several | - | WP_007463621.1 or WP_007464788.1 | -
Deoxycytidine transport in via proton symport | Deoxycytidine [extracellular space] + H+ [extracellular space] -> Deoxycytidine [cytosol] + H+ [cytosol] | several | - | WP_007463621.1 or WP_007464788.1 | -
D lactate transport via proton symport | H+ [extracellular space] + D-Lactate [extracellular space] <-> H+ [cytosol] + D-Lactate [cytosol] | several | - | WP_007462258.1 or WP_007466817.1 | -
Deoxyuridine transport in via proton symport | Deoxyuridine [extracellular space] + H+ [extracellular space] -> Deoxyuridine [cytosol] + H+ [cytosol] | several | - | WP_007463621.1 or WP_007464788.1 | -
Formate transport via diffusion | Formate [extracellular space] <-> Formate [cytosol] | several | - | WP_007467427.1 | -
Fumarate transport via proton symport (3 H) | Fumarate [extracellular space] + 3 H+ [extracellular space] -> Fumarate [cytosol] + 3 H+ [cytosol] | several | - | WP_007465187.1 or WP_007466875.1 or WP_007467226.1 | -
Glyceraldehyde facilitated diffusion | D-Glyceraldehyde [extracellular space] <-> D-Glyceraldehyde [cytosol] | several | - | WP_007469353.1 | -
Glycolate transport via proton symport, reversible | Glycolate [extracellular space] + H+ [extracellular space] <-> Glycolate [cytosol] + H+ [cytosol] | several | - | WP_007462258.1 | -
Glycerol transport via channel | Glycerol [cytosol] <-> Glycerol [extracellular space] | several | - | WP_007469353.1 | -
Glycine reversible transport via proton symport | Glycine [extracellular space] + H+ [extracellular space] <-> Glycine [cytosol] + H+ [cytosol] | several | - | WP_007466980.1 or WP_036801519.1 | -
Guanine reversible transport via proton symport | Guanine [extracellular space] + H+ [extracellular space] -> Guanine [cytosol] + H+ [cytosol] | several | - | WP_086004406.1 | -
H2O transport via diffusion | H2O [extracellular space] <-> H2O [cytosol] | several | - | none (spontaneous) | -
H2St | Hydrogen sulfide [extracellular space] <-> Hydrogen sulfide [cytosol] | several | - | none (spontaneous) | -
Indole transport via proton symport, reversible | H+ [extracellular space] + Indole [extracellular space] <-> H+ [cytosol] + Indole [cytosol] | several | - | WP_007470259.1 | -
Potassium reversible transport  via proton symport | H+ [extracellular space] + Potassium [extracellular space] -> H+ [cytosol] + Potassium [cytosol] | several | - | WP_007461699.1 or WP_007468650.1 or WP_036801728.1 | -
L lactate reversible transport via proton symport | H+ [extracellular space] + L-Lactate [extracellular space] <-> H+ [cytosol] + L-Lactate [cytosol] | several | - | WP_007462258.1 | -
Malate transport via proton symport (3 H) | 3 H+ [extracellular space] + L-Malate [extracellular space] -> 3 H+ [cytosol] + L-Malate [cytosol] | several | - | WP_007465187.1 or WP_007467226.1 | -
Mannose-6-phosphate transport via phosphate antiport | 2 Phosphate [cytosol] + D-Mannose 6-phosphate [extracellular space] -> D-Mannose 6-phosphate [cytosol] + 2 Phosphate [extracellular space] | several | - | WP_007462195.1 | -
Sodium proton antiporter  HNA is 11 | Sodium [cytosol] + H+ [extracellular space] -> H+ [cytosol] + Sodium [extracellular space] | several | - | WP_007463509.1 or WP_007470706.1 | -
Sodium proton antiporter (H:NA is 1.5) | 2 Sodium [cytosol] + 3 H+ [extracellular space] -> 3 H+ [cytosol] + 2 Sodium [extracellular space] | several | - | WP_007470023.1 or WP_036801357.1 | -
Ammonia reversible transport | Ammonium [extracellular space] <-> Ammonium [cytosol] | several | - | WP_007464464.1 (can also be spontaneous) | -
NMN permease | NMN [extracellular space] -> NMN [cytosol] | several | - | WP_007463659.1 | -
O2 transport  diffusion | O2 [extracellular space] <-> O2 [cytosol] | several | - | none (spontaneous) | -
Phosphate reversible transport via symport | H+ [extracellular space] + Phosphate [extracellular space] <-> H+ [cytosol] + Phosphate [cytosol] | several | - | WP_007467146.1 or WP_007467650.1 or WP_036798775.1 | -
Pantothenate sodium symporter | Sodium [extracellular space] + (R)-Pantothenate [extracellular space] <-> Sodium [cytosol] + (R)-Pantothenate [cytosol] | several | - | WP_007462859.1 | -
L proline reversible transport via proton symport | H+ [extracellular space] + L-Proline [extracellular space] <-> H+ [cytosol] + L-Proline [cytosol] | several | - | WP_007463235.1 | -
Na+/Proline-L symporter | Sodium [extracellular space] + L-Proline [extracellular space] -> Sodium [cytosol] + L-Proline [cytosol] | several | - | WP_007463235.1 | -
Pyridoxine transport via diffusion | Pyridoxine [extracellular space] <-> Pyridoxine [cytosol] | several | - | - | -
L-serine via sodium symport | Sodium [extracellular space] + L-Serine [extracellular space] -> Sodium [cytosol] + L-Serine [cytosol] | several | - | WP_007469674.1 | -
Spermidine transport out via proton antiport | Spermidine [cytosol] + H+ [extracellular space] -> H+ [cytosol] + Spermidine [extracellular space] | several | - | WP_007463736.1 | -
Succintate transport via proton symport (3 H) | 3 H+ [extracellular space] + Succinate [extracellular space] -> 3 H+ [cytosol] + Succinate [cytosol] | several | - | WP_007465187.1 or WP_007467226.1 | -
Succinate transport via proton symport | H+ [extracellular space] + Succinate [extracellular space] <-> H+ [cytosol] + Succinate [cytosol] | several | - | WP_007464899.1 | -
L-threonine  via sodium symport | Sodium [extracellular space] + L-Threonine [extracellular space] -> Sodium [cytosol] + L-Threonine [cytosol] | several | - | WP_007469674.1 | -
Uracil transport via facilated diffusion | Uracil [extracellular space] <-> Uracil [cytosol] | several | - | WP_007468349.1 | -
Urea transport via facilitate diffusion | Urea [extracellular space] <-> Urea [cytosol] | several | - | WP_007469353.1 | -
Uridine transport in via proton symport | H+ [extracellular space] + Uridine [extracellular space] -> H+ [cytosol] + Uridine [cytosol] | several | - | WP_007463621.1 or WP_007464788.1 | -

Subsystem: Transport, extracellular